L-methionine biosynthesis via salvage pathway in Trichomalopsis sarcophagae

Class: Amino-acid biosynthesis. Proteins placed by automatic annotation (unreviewed entries).

Sub-pathway: S-methyl-5-thio-alpha-D-ribose 1-phosphate from S-methyl-5'-thioadenosine (phosphorylase route)
Step 1 of 1: S-methyl-5'-thioadenosine phosphorylase (EC 2.4.2.28). Genes: TSAR_006714 (A0A232EJG1)
  S-methyl-5'-thioadenosine + phosphate = 5-(methylsulfanyl)-alpha-D-ribose 1-phosphate + adenine [RHEA:11852]

Sub-pathway: L-methionine from S-methyl-5-thio-alpha-D-ribose 1-phosphate
Step 1 of 6: S-methyl-5-thioribose-1-phosphate isomerase (EC 5.3.1.23). Genes: TSAR_005978 (A0A232FET0)
  5-(methylsulfanyl)-alpha-D-ribose 1-phosphate = 5-(methylsulfanyl)-D-ribulose 1-phosphate [RHEA:19989]
Step 2 of 6: methylthioribulose 1-phosphate dehydratase (EC 4.2.1.109). Genes: TSAR_013446 (A0A232F2F8)
  5-(methylsulfanyl)-D-ribulose 1-phosphate = 5-methylsulfanyl-2,3-dioxopentyl phosphate + H2O [RHEA:15549]
Step 3 of 6: acireductone synthase (EC 3.1.3.77). Genes: TSAR_017014 (A0A232EXT6)
  5-methylsulfanyl-2,3-dioxopentyl phosphate + H2O = 1,2-dihydroxy-5-(methylsulfanyl)pent-1-en-3-one + phosphate [RHEA:21700]
